A KEGG organism pathway
Organism: Halopseudomonas maritima (Prokaryotes > Bacteria > other Gammaproteobacteria > Halopseudomonas)
The steps and any description are KEGG's general ones. This genome's genes are matched to them by orthology.

Genes
- htpG (HV822_00650): molecular chaperone HtpG [K04079]
- HV822_04340: tRNA-Met [K14230]
- HV822_11045: tRNA-Ile [K14230]
- HV822_11590: tRNA-Met [K14230]
- HV822_12025: tRNA-Met [K14230]
- dnaK (HV822_11510): molecular chaperone DnaK [K04043]
- groL (HV822_04115): chaperonin GroEL [K04077; EC 5.6.1.7]

Name of this pathway: Integrated stress response (ISR) signaling pathway - Halopseudomonas maritima
KEGG pathway harr04156
Class: Cellular Processes > Cell growth and death
